Pathway: Acarbose and validamycin biosynthesis - Paenibacillus pabuli
KEGG pathway ppab00525
Organism: Paenibacillus pabuli (Prokaryotes > Bacteria > Bacilli > Paenibacillus)
Genes are placed on KEGG's reference pathway by orthology. The organism may not use every step.
Class: Metabolism > Biosynthesis of other secondary metabolites

Reactions
  D-Glucose 1-phosphate => dTDP-glucose. dTTP + D-Glucose 1-phosphate <=> Diphosphate + dTDP-glucose (R02328, EC 2.7.7.24). Catalysed by glucose-1-phosphate thymidylyltransferase: KET34_28365.
  dTDP-glucose => dTDP-4-oxo-6-deoxy-D-glucose. dTDP-glucose <=> dTDP-4-oxo-6-deoxy-D-glucose + H2O (R06513, EC 4.2.1.46). Catalysed by dTDP-glucose 4,6-dehydratase: rfbB (KET34_30905), KET34_32880.
